NADH dehydrogenase in Gordonibacter urolithinfaciens DSM 27213T

Genome GCF_900199375.1 (Actinomycetota); 3 of 15 orthologous groups present.

- NuoL, Membrane H+-translocase/NADH:ubiquinone oxidoreductase subunit 5 (chain L)/Multisubunit Na+/H+ antiporter, MnhA subunit (COG1009; EC 7.1.1.2): BN3560_RS14055 (WP_096228519.1, 639 aa)
  a ubiquinone + NADH + 5 H(+)(in) = a ubiquinol + NAD(+) + 4 H(+)(out)
- NuoI, Formate hydrogenlyase subunit 6/NADH:ubiquinone oxidoreductase 23 kD subunit (chain I) (COG1143; EC 7.1.1.2): BN3560_RS05025 (WP_096227241.1, 382 aa), BN3560_RS05280 (WP_096227277.1, 258 aa), BN3560_RS05285 (WP_096227278.1, 254 aa), BN3560_RS07390 (WP_087190733.1, 255 aa), BN3560_RS08275 (WP_227115126.1, 413 aa), BN3560_RS11645 (WP_096228174.1, 263 aa), BN3560_RS14080 (WP_087189808.1, 122 aa)
  a ubiquinone + NADH + 5 H(+)(in) = a ubiquinol + NAD(+) + 4 H(+)(out)
- NuoF, NADH:ubiquinone oxidoreductase, NADH-binding 51 kD subunit (chain F) (COG1894; EC 7.1.1.2): BN3560_RS03755 (WP_194075073.1, 612 aa)
  a ubiquinone + NADH + 5 H(+)(in) = a ubiquinol + NAD(+) + 4 H(+)(out)
Not found in this genome: NuoB (COG0377), NuoD (COG0649), NuoK (COG0713), NuoA (COG0838), NuoJ (COG0839), NuoC (COG0852), NuoH (COG1005), NuoN (COG1007), NuoM (COG1008), NuoG (COG1034), NuoE (COG1905), NDUFA12 (COG3761)
